Clusters of the STRING functional association network
Organism: Streptomyces olivochromogenes

Mixed, incl. Siderophore metabolic process, and N-acetyltransferase activity: KUN48347.1 (Hypothetical protein); KUN48348.1 (Acetyltransferase); KUN48489.1 (Hypothetical protein); KUN48017.1 (Amino acid decarboxylase); KUN48018.1 (Lysine 6-monooxygenase); KUN47696.1 (GntR family transcriptional regulator); KUN47697.1 (Transporter); KUN47698.1 (Hypothetical protein); KUN46037.1 (GCN5 family acetyltransferase); AQJ27_23400 (Uncharacterized protein); KUN45029.1 (Acetyltransferase); KUN44063.1 (Acetyltransferase); pvdH (2,4-diaminobutyrate 4-aminotransferase); KUN43786.1 (Iron transporter); KUN43787.1 (Hypothetical protein); rhbF (IucA/IucC family protein); KUN43683.1 (GCN5 family acetyltransferase); ydfB (Acetyltransferase); KUN43315.1 (GCN5 family acetyltransferase); KUN43320.1 (5-formyltetrahydrofolate cyclo-ligase); KUN43321.1 (Penicillin amidase); KUN42985.1 (Penicillin amidase); KUN42785.1 (GCN5 family acetyltransferase); rimJ (Alanine acetyltransferase); KUN42313.1 (Hypothetical protein); KUN42314.1 (GntR family transcriptional regulator); KUN42380.1 (GntR family transcriptional regulator); KUN42381.1 (Hypothetical protein); KUN41505.1 (Acetyltransferase); KUN40794.1 (Hypothetical protein); KUN40795.1 (Alpha-1-antitrypsin); KUN40796.1 (Iron transporter); KUN40797.1 (Iron transporter); KUN40581.1 (Pyridoxal-dependent decarboxylase); KUN40582.1 (Alcaligin biosynthesis protein); KUN40583.1 (Acetyltransferase); KUN40584.1 (IucA/IucC family protein); AQJ27_44170 (Uncharacterized protein); KUN36000.1 (GCN5 family acetyltransferase); KUN36009.1 (Hypothetical protein); KUN32915.1 (Aminoglycoside phosphotransferase)
Siderophore metabolic process, and N-acetyltransferase activity: KUN48347.1 (Hypothetical protein); KUN48348.1 (Acetyltransferase); KUN48017.1 (Amino acid decarboxylase); KUN48018.1 (Lysine 6-monooxygenase); KUN46037.1 (GCN5 family acetyltransferase); AQJ27_23400 (Uncharacterized protein); KUN45029.1 (Acetyltransferase); KUN44063.1 (Acetyltransferase); pvdH (2,4-diaminobutyrate 4-aminotransferase); KUN43786.1 (Iron transporter); KUN43787.1 (Hypothetical protein); rhbF (IucA/IucC family protein); KUN43683.1 (GCN5 family acetyltransferase); ydfB (Acetyltransferase); KUN43315.1 (GCN5 family acetyltransferase); KUN43320.1 (5-formyltetrahydrofolate cyclo-ligase); KUN43321.1 (Penicillin amidase); KUN42985.1 (Penicillin amidase); KUN42785.1 (GCN5 family acetyltransferase); rimJ (Alanine acetyltransferase); KUN41505.1 (Acetyltransferase); KUN40794.1 (Hypothetical protein); KUN40795.1 (Alpha-1-antitrypsin); KUN40796.1 (Iron transporter); KUN40797.1 (Iron transporter); KUN40581.1 (Pyridoxal-dependent decarboxylase); KUN40582.1 (Alcaligin biosynthesis protein); KUN40583.1 (Acetyltransferase); KUN40584.1 (IucA/IucC family protein); AQJ27_44170 (Uncharacterized protein); KUN36000.1 (GCN5 family acetyltransferase); KUN36009.1 (Hypothetical protein); KUN32915.1 (Aminoglycoside phosphotransferase)
Mixed, incl. Siderophore metabolic process, and L-lysine 6-monooxygenase/L-ornithine 5-monooxygenase: KUN48017.1 (Amino acid decarboxylase); KUN48018.1 (Lysine 6-monooxygenase); KUN44063.1 (Acetyltransferase); pvdH (2,4-diaminobutyrate 4-aminotransferase); KUN43786.1 (Iron transporter); KUN43787.1 (Hypothetical protein); rhbF (IucA/IucC family protein); KUN43683.1 (GCN5 family acetyltransferase); ydfB (Acetyltransferase); KUN43321.1 (Penicillin amidase); KUN42985.1 (Penicillin amidase); KUN40794.1 (Hypothetical protein); KUN40795.1 (Alpha-1-antitrypsin); KUN40796.1 (Iron transporter); KUN40797.1 (Iron transporter); KUN40581.1 (Pyridoxal-dependent decarboxylase); KUN40582.1 (Alcaligin biosynthesis protein); KUN40583.1 (Acetyltransferase); KUN40584.1 (IucA/IucC family protein); KUN36000.1 (GCN5 family acetyltransferase); KUN36009.1 (Hypothetical protein)
Mixed, incl. Siderophore metabolic process, and L-lysine 6-monooxygenase/L-ornithine 5-monooxygenase: KUN48017.1 (Amino acid decarboxylase); KUN48018.1 (Lysine 6-monooxygenase); pvdH (2,4-diaminobutyrate 4-aminotransferase); KUN43786.1 (Iron transporter); KUN43787.1 (Hypothetical protein); rhbF (IucA/IucC family protein); KUN43321.1 (Penicillin amidase); KUN42985.1 (Penicillin amidase); KUN40794.1 (Hypothetical protein); KUN40795.1 (Alpha-1-antitrypsin); KUN40796.1 (Iron transporter); KUN40797.1 (Iron transporter); KUN40581.1 (Pyridoxal-dependent decarboxylase); KUN40582.1 (Alcaligin biosynthesis protein); KUN40583.1 (Acetyltransferase); KUN40584.1 (IucA/IucC family protein)
Siderophore metabolic process, and L-lysine 6-monooxygenase/L-ornithine 5-monooxygenase: KUN48018.1 (Lysine 6-monooxygenase); KUN43786.1 (Iron transporter); KUN43787.1 (Hypothetical protein); rhbF (IucA/IucC family protein); KUN40581.1 (Pyridoxal-dependent decarboxylase); KUN40582.1 (Alcaligin biosynthesis protein); KUN40583.1 (Acetyltransferase); KUN40584.1 (IucA/IucC family protein)
Mixed, incl. Acetyltransferase (GNAT) domain, and Aminoglycoside 3-N-acetyltransferase: KUN48347.1 (Hypothetical protein); KUN48348.1 (Acetyltransferase); KUN46037.1 (GCN5 family acetyltransferase); AQJ27_23400 (Uncharacterized protein); KUN45029.1 (Acetyltransferase); KUN43315.1 (GCN5 family acetyltransferase); KUN43320.1 (5-formyltetrahydrofolate cyclo-ligase); KUN42785.1 (GCN5 family acetyltransferase); rimJ (Alanine acetyltransferase); KUN41505.1 (Acetyltransferase); KUN32915.1 (Aminoglycoside phosphotransferase)
Acetyltransferase (GNAT) domain, and Acetyltransferase (GNAT) family: KUN48347.1 (Hypothetical protein); KUN48348.1 (Acetyltransferase); KUN46037.1 (GCN5 family acetyltransferase); AQJ27_23400 (Uncharacterized protein); KUN45029.1 (Acetyltransferase)
Mixed, incl. Acetyltransferase (GNAT) domain, and Pyridoxamine 5-phosphate oxidase-related: KUN48489.1 (Hypothetical protein); KUN42313.1 (Hypothetical protein); KUN42314.1 (GntR family transcriptional regulator); KUN42380.1 (GntR family transcriptional regulator); KUN42381.1 (Hypothetical protein)
Mostly uncharacterized, incl. D-aminopeptidase, and Fungal trichothecene efflux pump (TRI12): KUN49100.1 (Acetyltransferase); KUN49051.1 (LD-carboxypeptidase); AQJ27_05355 (M20_dimer domain-containing protein); KUN49053.1 (Peptide ABC transporter substrate-binding protein); KUN49101.1 (Hypothetical protein); KUN48641.1 (MFS transporter); KUN48642.1 (Polyketide cyclase); KUN48643.1 (Radical SAM protein); KUN48644.1 (Peptidase); KUN48645.1 (Enamine deaminase RidA); KUN48732.1 (Acetyltransferase)
Mixed, incl. Tripeptidase activity, and YjgF/YER057c/UK114 family: KUN48642.1 (Polyketide cyclase); KUN48643.1 (Radical SAM protein); KUN48644.1 (Peptidase); KUN48645.1 (Enamine deaminase RidA); KUN48732.1 (Acetyltransferase)
Mixed, incl. D-aminopeptidase, and ArgE/DapE/ACY1/CPG2/YscS, conserved site: KUN49100.1 (Acetyltransferase); KUN49051.1 (LD-carboxypeptidase); AQJ27_05355 (M20_dimer domain-containing protein); KUN49053.1 (Peptide ABC transporter substrate-binding protein); KUN49101.1 (Hypothetical protein)
Mixed, incl. Transmembrane secretion effector, and aminoacyl-tRNA editing activity: KUN48158.1 (Hypothetical protein); KUN48159.1 (Hypothetical protein); KUN47655.1 (MFS transporter); KUN47657.1 (Hypothetical protein); KUN47737.1 (GntR family transcriptional regulator); dtd (D-tyrosyl-tRNA(Tyr) deacylase); KUN45219.1 (Asparaginase); KUN45220.1 (Hypothetical protein); KUN44955.1 (AAA family ATPase); KUN44956.1 (Hypothetical protein); KUN44572.1 (MFS transporter permease); KUN43611.1 (MFS transporter permease); KUN43286.1 (aminoacyl-tRNA deacylase); KUN43287.1 (Hypothetical protein); KUN43288.1 (Hypothetical protein); KUN42637.1 (MFS transporter); KUN42348.1 (MFS transporter); KUN40868.1 (Hypothetical protein); KUN40910.1 (Methyltransferase); KUN40911.1 (Hypothetical protein); AQJ27_44055 (MFS transporter); KUN38310.1 (Hypothetical protein); KUN36138.1 (GntR family transcriptional regulator); KUN36139.1 (Hypothetical protein)
Mixed, incl. Transmembrane secretion effector, and L-asparaginase II: KUN48158.1 (Hypothetical protein); KUN48159.1 (Hypothetical protein); dtd (D-tyrosyl-tRNA(Tyr) deacylase); KUN45219.1 (Asparaginase); KUN45220.1 (Hypothetical protein); KUN44955.1 (AAA family ATPase); KUN44956.1 (Hypothetical protein); KUN44572.1 (MFS transporter permease); KUN43611.1 (MFS transporter permease); KUN42637.1 (MFS transporter); KUN42348.1 (MFS transporter); KUN40868.1 (Hypothetical protein); KUN40910.1 (Methyltransferase); KUN40911.1 (Hypothetical protein); AQJ27_44055 (MFS transporter); KUN38310.1 (Hypothetical protein)
Mixed, incl. Transmembrane secretion effector, and L-asparaginase II: KUN48158.1 (Hypothetical protein); KUN48159.1 (Hypothetical protein); dtd (D-tyrosyl-tRNA(Tyr) deacylase); KUN45219.1 (Asparaginase); KUN45220.1 (Hypothetical protein); KUN44572.1 (MFS transporter permease); KUN43611.1 (MFS transporter permease); KUN42637.1 (MFS transporter); KUN42348.1 (MFS transporter); KUN40868.1 (Hypothetical protein)
Transmembrane secretion effector, and Major Facilitator Superfamily: KUN44572.1 (MFS transporter permease); KUN43611.1 (MFS transporter permease); KUN42637.1 (MFS transporter); KUN42348.1 (MFS transporter); KUN40868.1 (Hypothetical protein)
Mixed, incl. MFS/sugar transport protein, and Regulation of single-species biofilm formation: KUN47655.1 (MFS transporter); KUN47657.1 (Hypothetical protein); KUN47737.1 (GntR family transcriptional regulator); KUN36138.1 (GntR family transcriptional regulator); KUN36139.1 (Hypothetical protein)
Mostly uncharacterized, incl. Fungal chitosanase, and Metallophosphoesterase, PPA1498: KUN50179.1 (Hypothetical protein); KUN50180.1 (Acetyltransferase); AQJ27_03020 (ATP/GTP-binding protein); KUN49489.1 (Hypothetical protein); KUN49653.1 (Hypothetical protein); AQJ27_05080 (Uncharacterized protein); KUN49018.1 (Hypothetical protein); KUN47208.1 (Hypothetical protein); KUN45617.1 (AsnC family transcriptional regulator); KUN44960.1 (Hypothetical protein); KUN44961.1 (Cold-shock protein); KUN45148.1 (Acetyltransferase); KUN45064.1 (Phosphoesterase); KUN45066.1 (Hypothetical protein); KUN44519.1 (Hypothetical protein); KUN44821.1 (MFS transporter); KUN44816.1 (Hypothetical protein); KUN44435.1 (Hypothetical protein); KUN44436.1 (Hypothetical protein); KUN43945.1 (Hypothetical protein); KUN42868.1 (Amino acid permease); KUN42869.1 (ROK family transcriptional regulator); KUN42870.1 (exo-beta-D-glucosaminidase); KUN42811.1 (Penicillin amidase); KUN42617.1 (Hypothetical protein); KUN42618.1 (Hypothetical protein); KUN42557.1 (Phosphotransferase); KUN42558.1 (Acyltransferase); KUN42562.1 (SAM-dependent methyltransferase); AQJ27_36400 (Polysaccharide deacetylase); KUN42472.1 (Maleylpyruvate isomerase); AQJ27_38515 (MFS transporter); KUN41222.1 (LuxR family transcriptional regulator); KUN37975.1 (Hypothetical protein); KUN37928.1 (TetR family transcriptional regulator); KUN37938.1 (Hypothetical protein); asnC_1 (AsnC family transcriptional regulator); KUN37574.1 (DNA-binding protein); KUN37583.1 (Acetyltransferase); KUN36889.1 (Hypothetical protein); AQJ27_47280 (N-acetyltransferase); AQJ27_49010 (Methyltransferase type 11); KUN34045.1 (Hypothetical protein); KUN34046.1 (Hypothetical protein)
Mostly uncharacterized, incl. Fungal chitosanase, and Metallophosphoesterase, PPA1498: AQJ27_05080 (Uncharacterized protein); KUN49018.1 (Hypothetical protein); KUN47208.1 (Hypothetical protein); KUN45617.1 (AsnC family transcriptional regulator); KUN45064.1 (Phosphoesterase); KUN45066.1 (Hypothetical protein); KUN44519.1 (Hypothetical protein); KUN44821.1 (MFS transporter); KUN44816.1 (Hypothetical protein); KUN43945.1 (Hypothetical protein); KUN42868.1 (Amino acid permease); KUN42869.1 (ROK family transcriptional regulator); KUN42870.1 (exo-beta-D-glucosaminidase); KUN42811.1 (Penicillin amidase); KUN42617.1 (Hypothetical protein); KUN42618.1 (Hypothetical protein); KUN42557.1 (Phosphotransferase); KUN42558.1 (Acyltransferase); KUN42562.1 (SAM-dependent methyltransferase); AQJ27_36400 (Polysaccharide deacetylase); KUN42472.1 (Maleylpyruvate isomerase); AQJ27_38515 (MFS transporter); KUN41222.1 (LuxR family transcriptional regulator); KUN37938.1 (Hypothetical protein); asnC_1 (AsnC family transcriptional regulator); KUN37574.1 (DNA-binding protein); KUN37583.1 (Acetyltransferase); KUN36889.1 (Hypothetical protein); AQJ27_47280 (N-acetyltransferase)
Mostly uncharacterized, incl. Fungal chitosanase, and Metallophosphoesterase, PPA1498: AQJ27_05080 (Uncharacterized protein); KUN49018.1 (Hypothetical protein); KUN47208.1 (Hypothetical protein); KUN45617.1 (AsnC family transcriptional regulator); KUN45064.1 (Phosphoesterase); KUN45066.1 (Hypothetical protein); KUN44816.1 (Hypothetical protein); KUN43945.1 (Hypothetical protein); KUN42868.1 (Amino acid permease); KUN42869.1 (ROK family transcriptional regulator); KUN42870.1 (exo-beta-D-glucosaminidase); KUN42811.1 (Penicillin amidase); KUN42617.1 (Hypothetical protein); KUN42618.1 (Hypothetical protein); KUN42562.1 (SAM-dependent methyltransferase); KUN42472.1 (Maleylpyruvate isomerase); AQJ27_38515 (MFS transporter); KUN41222.1 (LuxR family transcriptional regulator); KUN37938.1 (Hypothetical protein); asnC_1 (AsnC family transcriptional regulator); KUN37574.1 (DNA-binding protein); KUN37583.1 (Acetyltransferase); AQJ27_47280 (N-acetyltransferase)
Mixed, incl. Fungal chitosanase, and exo-1,4-beta-D-glucosaminidase activity: AQJ27_05080 (Uncharacterized protein); KUN49018.1 (Hypothetical protein); KUN45064.1 (Phosphoesterase); KUN45066.1 (Hypothetical protein); KUN44816.1 (Hypothetical protein); KUN43945.1 (Hypothetical protein); KUN42868.1 (Amino acid permease); KUN42869.1 (ROK family transcriptional regulator); KUN42870.1 (exo-beta-D-glucosaminidase); KUN42472.1 (Maleylpyruvate isomerase); AQJ27_38515 (MFS transporter); KUN37574.1 (DNA-binding protein); KUN37583.1 (Acetyltransferase); AQJ27_47280 (N-acetyltransferase)
Mixed, incl. Fungal chitosanase, and Mycothiol maleylpyruvate isomerase N-terminal domain: AQJ27_05080 (Uncharacterized protein); KUN49018.1 (Hypothetical protein); KUN44816.1 (Hypothetical protein); KUN43945.1 (Hypothetical protein); KUN42472.1 (Maleylpyruvate isomerase); AQJ27_38515 (MFS transporter)
Metallophosphoesterase, PPA1498, and Helix_turn_helix ASNC type: KUN47208.1 (Hypothetical protein); KUN45617.1 (AsnC family transcriptional regulator); KUN42617.1 (Hypothetical protein); KUN42618.1 (Hypothetical protein); KUN41222.1 (LuxR family transcriptional regulator)
Mixed, incl. Glutathionylspermidine synthase, pre-ATP-grasp-like domain, and Type I polyketide structures: KUN44519.1 (Hypothetical protein); KUN44821.1 (MFS transporter); KUN42557.1 (Phosphotransferase); KUN42558.1 (Acyltransferase); AQJ27_36400 (Polysaccharide deacetylase); KUN36889.1 (Hypothetical protein)
Mixed, incl. NADH:ubiquinone oxidoreductase, and NADH-ubiquinone/plastoquinone oxidoreductase chain 4L: KUN42435.1 (Ribonuclease BN); KUN42436.1 (NADH dehydrogenase); KUN42437.1 (Dehydrogenase); KUN42438.1 (Sodium:proton antiporter); KUN42439.1 (Hypothetical protein)
Mostly uncharacterized, incl. ABC1 atypical kinase-like domain, and Nodulation protein S (NodS): KUN50179.1 (Hypothetical protein); KUN50180.1 (Acetyltransferase); AQJ27_03020 (ATP/GTP-binding protein); KUN49489.1 (Hypothetical protein); KUN49653.1 (Hypothetical protein); KUN45148.1 (Acetyltransferase); KUN44435.1 (Hypothetical protein); KUN44436.1 (Hypothetical protein); KUN37975.1 (Hypothetical protein); KUN37928.1 (TetR family transcriptional regulator); AQJ27_49010 (Methyltransferase type 11)
Mixed, incl. Nodulation protein S (NodS), and Domain in bacterial beta-glucosidases other glycosidases, glycosyltransferases, proteases, amidases, yeast adhesins, and bacterial toxins.: KUN50179.1 (Hypothetical protein); KUN50180.1 (Acetyltransferase); KUN45148.1 (Acetyltransferase); KUN44435.1 (Hypothetical protein); KUN44436.1 (Hypothetical protein); AQJ27_49010 (Methyltransferase type 11)
Mixed, incl. ABC1 atypical kinase-like domain, and Polyketide cyclase / dehydrase and lipid transport: AQJ27_03020 (ATP/GTP-binding protein); KUN49489.1 (Hypothetical protein); KUN49653.1 (Hypothetical protein); KUN37975.1 (Hypothetical protein); KUN37928.1 (TetR family transcriptional regulator)
Mostly uncharacterized, incl. Pyridoxamine 5-phosphate oxidase, and aminoacyl-tRNA hydrolase activity: KUN47478.1 (Hypothetical protein); KUN47479.1 (Hypothetical protein); KUN47480.1 (GntR family transcriptional regulator); KUN47481.1 (TetR family transcriptional regulator); KUN47482.1 (EmrB/QacA family drug resistance transporter); KUN47483.1 (Shy6-polyketide cyclase); KUN47484.1 (Dioxygenase); KUN45791.1 (Peptidase); KUN45683.1 (Metallophosphoesterase); KUN45684.1 (NUDIX hydrolase); KUN45685.1 (Pyridoxamine 5-phosphate oxidase); KUN45686.1 (Glyoxalase); KUN45687.1 (Hypothetical protein); KUN43634.1 (Alpha-mannosidase); KUN43666.1 (Hypothetical protein); KUN43668.1 (Endonuclease); KUN43686.1 (Hypothetical protein); KUN43669.1 (TetR family transcriptional regulator); KUN43670.1 (peptidyl-tRNA hydrolase); KUN43671.1 (Hypothetical protein); KUN42858.1 (TetR family transcriptional regulator); KUN42691.1 (FMN reductase); KUN42692.1 (Hypothetical protein); KUN42139.1 (Nitrilotriacetate monooxygenase); AQJ27_43410 (NTP pyrophosphohydrolase); KUN32958.1 (GNAT family acetyltransferase)
Mixed, incl. Pyridoxamine 5-phosphate oxidase, and Carotenoid oxygenase: KUN47478.1 (Hypothetical protein); KUN47479.1 (Hypothetical protein); KUN47480.1 (GntR family transcriptional regulator); KUN47481.1 (TetR family transcriptional regulator); KUN47482.1 (EmrB/QacA family drug resistance transporter); KUN47483.1 (Shy6-polyketide cyclase); KUN47484.1 (Dioxygenase); KUN45791.1 (Peptidase); KUN45683.1 (Metallophosphoesterase); KUN45684.1 (NUDIX hydrolase); KUN45685.1 (Pyridoxamine 5-phosphate oxidase); KUN45686.1 (Glyoxalase); KUN45687.1 (Hypothetical protein); KUN42139.1 (Nitrilotriacetate monooxygenase); AQJ27_43410 (NTP pyrophosphohydrolase)
Mixed, incl. Metallophosphoesterase, PPA1498, and Glyoxalase/Bleomycin resistance protein/Dioxygenase superfamily: KUN45791.1 (Peptidase); KUN45683.1 (Metallophosphoesterase); KUN45684.1 (NUDIX hydrolase); KUN45685.1 (Pyridoxamine 5-phosphate oxidase); KUN45686.1 (Glyoxalase); KUN45687.1 (Hypothetical protein)
Mixed, incl. Carotenoid oxygenase, and Crp-type HTH domain: KUN47478.1 (Hypothetical protein); KUN47479.1 (Hypothetical protein); KUN47480.1 (GntR family transcriptional regulator); KUN47481.1 (TetR family transcriptional regulator); KUN47482.1 (EmrB/QacA family drug resistance transporter); KUN47483.1 (Shy6-polyketide cyclase); KUN47484.1 (Dioxygenase)
Mostly uncharacterized, incl. aminoacyl-tRNA hydrolase activity, and Glycosyl hydrolase family 92: KUN43634.1 (Alpha-mannosidase); KUN43666.1 (Hypothetical protein); KUN43668.1 (Endonuclease); KUN43686.1 (Hypothetical protein); KUN43669.1 (TetR family transcriptional regulator); KUN43670.1 (peptidyl-tRNA hydrolase); KUN43671.1 (Hypothetical protein); KUN42858.1 (TetR family transcriptional regulator); KUN42691.1 (FMN reductase); KUN42692.1 (Hypothetical protein); KUN32958.1 (GNAT family acetyltransferase)
Mixed, incl. aminoacyl-tRNA hydrolase activity, and Conserved hypothetical protein CHP03086: KUN43666.1 (Hypothetical protein); KUN43668.1 (Endonuclease); KUN43686.1 (Hypothetical protein); KUN43669.1 (TetR family transcriptional regulator); KUN43670.1 (peptidyl-tRNA hydrolase); KUN43671.1 (Hypothetical protein)
Mixed, incl. Glycosyl hydrolase family 92, and Mitochondrial biogenesis AIM24: KUN43634.1 (Alpha-mannosidase); KUN42858.1 (TetR family transcriptional regulator); KUN42691.1 (FMN reductase); KUN42692.1 (Hypothetical protein); KUN32958.1 (GNAT family acetyltransferase)
Mostly uncharacterized, incl. Gas vesicle, and SHOCT domain: KUN48875.1 (Glyoxalase); KUN47506.1 (Hypothetical protein); KUN47507.1 (Pyridoxamine 5'-phosphate oxidase); KUN47508.1 (Hypothetical protein); KUN47511.1 (Aldo/keto reductase); KUN47512.1 (TetR family transcriptional regulator); KUN47513.1 (MFS transporter); KUN46622.1 (Hypothetical protein); KUN46123.1 (Hypothetical protein); KUN46522.1 (Hypothetical protein); KUN46523.1 (MFS transporter); KUN45453.1 (Hypothetical protein); KUN45089.1 (Hypothetical protein); KUN44611.1 (Alpha/beta hydrolase); KUN44612.1 (SARP family transcriptional regulator); KUN44680.1 (Chloride channel core); KUN44858.1 (Hypothetical protein); KUN44685.1 (Hypothetical protein); KUN44690.1 (Hypothetical protein); KUN44691.1 (Hypothetical protein); KUN40594.1 (GCN5 family acetyltransferase); KUN39715.1 (Hypothetical protein); KUN39735.1 (LuxR family transcriptional regulator); KUN39478.1 (Hypothetical protein); KUN39487.1 (Alkyl sulfatase); KUN39012.1 (Hypothetical protein); KUN39013.1 (Hypothetical protein); KUN39014.1 (Hypothetical protein); KUN35207.1 (TetR family transcriptional regulator); KUN35208.1 (Hypothetical protein); KUN35209.1 (Hypothetical protein); KUN35210.1 (Hypothetical protein); KUN35222.1 (Gas vesicle protein); KUN35245.1 (Gas vesicle protein); KUN35246.1 (Gas vesicle protein); gvpJ1 (Gas vesicle protein); KUN35224.1 (Gas vesicle protein); KUN35225.1 (Gas vesicle protein); gvpA1 (Gas vesicle protein); KUN35247.1 (Gas vesicle protein); KUN35227.1 (Hypothetical protein); KUN35228.1 (Hypothetical protein); KUN34578.1 (Hypothetical protein); KUN32088.1 (Hypothetical protein); KUN32089.1 (MarR family transcriptional regulator)
Mostly uncharacterized, incl. Gas vesicle, and SHOCT domain: KUN48875.1 (Glyoxalase); KUN46622.1 (Hypothetical protein); KUN46123.1 (Hypothetical protein); KUN46522.1 (Hypothetical protein); KUN46523.1 (MFS transporter); KUN45453.1 (Hypothetical protein); KUN45089.1 (Hypothetical protein); KUN44611.1 (Alpha/beta hydrolase); KUN44612.1 (SARP family transcriptional regulator); KUN44680.1 (Chloride channel core); KUN44858.1 (Hypothetical protein); KUN44685.1 (Hypothetical protein); KUN44690.1 (Hypothetical protein); KUN44691.1 (Hypothetical protein); KUN40594.1 (GCN5 family acetyltransferase); KUN39715.1 (Hypothetical protein); KUN39735.1 (LuxR family transcriptional regulator); KUN39478.1 (Hypothetical protein); KUN39487.1 (Alkyl sulfatase); KUN39012.1 (Hypothetical protein); KUN39013.1 (Hypothetical protein); KUN39014.1 (Hypothetical protein); KUN35209.1 (Hypothetical protein); KUN35210.1 (Hypothetical protein); KUN35222.1 (Gas vesicle protein); KUN35245.1 (Gas vesicle protein); KUN35246.1 (Gas vesicle protein); gvpJ1 (Gas vesicle protein); KUN35224.1 (Gas vesicle protein); KUN35225.1 (Gas vesicle protein); gvpA1 (Gas vesicle protein); KUN35247.1 (Gas vesicle protein); KUN35227.1 (Hypothetical protein); KUN35228.1 (Hypothetical protein); KUN34578.1 (Hypothetical protein); KUN32088.1 (Hypothetical protein); KUN32089.1 (MarR family transcriptional regulator)
Mixed, incl. Gas vesicle, and Gas vesicle protein GvpL/GvpF: KUN48875.1 (Glyoxalase); KUN46522.1 (Hypothetical protein); KUN46523.1 (MFS transporter); KUN44611.1 (Alpha/beta hydrolase); KUN44612.1 (SARP family transcriptional regulator); KUN40594.1 (GCN5 family acetyltransferase); KUN35209.1 (Hypothetical protein); KUN35210.1 (Hypothetical protein); KUN35222.1 (Gas vesicle protein); KUN35245.1 (Gas vesicle protein); KUN35246.1 (Gas vesicle protein); gvpJ1 (Gas vesicle protein); KUN35224.1 (Gas vesicle protein); KUN35225.1 (Gas vesicle protein); gvpA1 (Gas vesicle protein); KUN35247.1 (Gas vesicle protein); KUN35227.1 (Hypothetical protein); KUN35228.1 (Hypothetical protein); KUN32088.1 (Hypothetical protein); KUN32089.1 (MarR family transcriptional regulator)
Mixed, incl. Gas vesicle, and Gas vesicle protein GvpL/GvpF: KUN46522.1 (Hypothetical protein); KUN46523.1 (MFS transporter); KUN44611.1 (Alpha/beta hydrolase); KUN44612.1 (SARP family transcriptional regulator); KUN35222.1 (Gas vesicle protein); KUN35245.1 (Gas vesicle protein); KUN35246.1 (Gas vesicle protein); gvpJ1 (Gas vesicle protein); KUN35224.1 (Gas vesicle protein); KUN35225.1 (Gas vesicle protein); gvpA1 (Gas vesicle protein); KUN35247.1 (Gas vesicle protein); KUN35227.1 (Hypothetical protein); KUN35228.1 (Hypothetical protein)
